A KEGG organism pathway
Organism: Methanothrix harundinacea (Prokaryotes > Archaea > Methanobacteriota > Methanothrix)
Genes are placed on KEGG's reference pathway by orthology. The organism may not use every step.

[Reaction sequence 1]
(1) IMP => N6-(1,2-Dicarboxyethyl)-AMP. GTP + IMP + L-Aspartate <=> GDP + Orthophosphate + N6-(1,2-Dicarboxyethyl)-AMP (R01135, EC 6.3.4.4). Catalysed by adenylosuccinate synthase: Mhar_2184.
(2) N6-(1,2-Dicarboxyethyl)-AMP => AMP. N6-(1,2-Dicarboxyethyl)-AMP <=> Fumarate + AMP (R01083, EC 4.3.2.2). Catalysed by adenylosuccinate lyase: Mhar_1256.
(3) AMP <=> ADP. ATP + AMP <=> 2 ADP (R00127, EC 2.7.4.3). Catalysed by adenylate kinase: Mhar_0279; adenylate kinase: Mhar_0170.
(4) ADP <=> ATP. ATP + NDP <=> ADP + Nucleoside triphosphate (R00331, EC 2.7.4.6). Catalysed by nucleoside-diphosphate kinase: Mhar_1953.

[Reaction sequence 2 (genes listed for only part of it)]
(1) 5-Phospho-alpha-D-ribose 1-diphosphate + L-Glutamine => 5-Phosphoribosylamine. 5-Phosphoribosylamine + Diphosphate + L-Glutamate <=> L-Glutamine + 5-Phospho-alpha-D-ribose 1-diphosphate + H2O (R01072, EC 2.4.2.14). Catalysed by amidophosphoribosyltransferase: Mhar_1962.
(2) 5-Phosphoribosylamine => 5'-Phosphoribosylglycinamide. ATP + 5-Phosphoribosylamine + Glycine <=> ADP + Orthophosphate + 5'-Phosphoribosylglycinamide (R04144, EC 6.3.4.13). Catalysed by phosphoribosylamine---glycine ligase: Mhar_1513.
(3) 5'-Phosphoribosylglycinamide => 5'-Phosphoribosyl-N-formylglycinamide. 10-Formyltetrahydrofolate + 5'-Phosphoribosylglycinamide <=> Tetrahydrofolate + 5'-Phosphoribosyl-N-formylglycinamide (R04325, EC 2.1.2.2). Catalysed by phosphoribosylglycinamide formyltransferase 1: Mhar_0367.
(4) 5'-Phosphoribosyl-N-formylglycinamide => 2-(Formamido)-N1-(5'-phosphoribosyl)acetamidine. ATP + 5'-Phosphoribosyl-N-formylglycinamide + L-Glutamine + H2O <=> ADP + Orthophosphate + 2-(Formamido)-N1-(5'-phosphoribosyl)acetamidine + L-Glutamate (R04463, EC 6.3.5.3). Catalysed by phosphoribosylformylglycinamidine synthase: Mhar_1574, Mhar_1575.
(5) 2-(Formamido)-N1-(5'-phosphoribosyl)acetamidine => Aminoimidazole ribotide. ATP + 2-(Formamido)-N1-(5'-phosphoribosyl)acetamidine <=> ADP + Orthophosphate + Aminoimidazole ribotide (R04208, EC 6.3.3.1). Catalysed by phosphoribosylformylglycinamidine cyclo-ligase: Mhar_0299.
(6) Aminoimidazole ribotide => 5-Carboxyamino-1-(5-phospho-D-ribosyl)imidazole. Reaction R07404. No gene is listed for this step.
(7) 5-Carboxyamino-1-(5-phospho-D-ribosyl)imidazole <=> 1-(5-Phospho-D-ribosyl)-5-amino-4-imidazolecarboxylate (R07405, EC 5.4.99.18). Catalysed by 5-(carboxyamino)imidazole ribonucleotide mutase: Mhar_2050.
(8) 1-(5-Phospho-D-ribosyl)-5-amino-4-imidazolecarboxylate <=> 1-(5'-Phosphoribosyl)-5-amino-4-(N-succinocarboxamide)-imidazole. ATP + 1-(5-Phospho-D-ribosyl)-5-amino-4-imidazolecarboxylate + L-Aspartate <=> ADP + Orthophosphate + 1-(5'-Phosphoribosyl)-5-amino-4-(N-succinocarboxamide)-imidazole (R04591, EC 6.3.2.6). Catalysed by phosphoribosylaminoimidazole-succinocarboxamide synthase: Mhar_0716.
(9) 1-(5'-Phosphoribosyl)-5-amino-4-(N-succinocarboxamide)-imidazole <=> 1-(5'-Phosphoribosyl)-5-amino-4-imidazolecarboxamide. 1-(5'-Phosphoribosyl)-5-amino-4-(N-succinocarboxamide)-imidazole <=> Fumarate + 1-(5'-Phosphoribosyl)-5-amino-4-imidazolecarboxamide (R04559, EC 4.3.2.2). Catalysed by adenylosuccinate lyase: Mhar_1256.
(10) 1-(5'-Phosphoribosyl)-5-amino-4-imidazolecarboxamide => 1-(5'-Phosphoribosyl)-5-formamido-4-imidazolecarboxamide. 10-Formyltetrahydrofolate + 1-(5'-Phosphoribosyl)-5-amino-4-imidazolecarboxamide <=> Tetrahydrofolate + 1-(5'-Phosphoribosyl)-5-formamido-4-imidazolecarboxamide (R04560, EC 2.1.2.3). Catalysed by phosphoribosylaminoimidazolecarboxamide formyltransferase / IMP cyclohydrolase: Mhar_0008. Alternatively: Formate + ATP + 1-(5'-Phosphoribosyl)-5-amino-4-imidazolecarboxamide <=> ADP + Orthophosphate + 1-(5'-Phosphoribosyl)-5-formamido-4-imidazolecarboxamide (R06975, EC 6.3.4.23). Catalysed by 5-formaminoimidazole-4-carboxamide-1-(beta)-D-ribofuranosyl 5'-monophosphate synthetase: Mhar_0372, Mhar_0580.
(11) 1-(5'-Phosphoribosyl)-5-formamido-4-imidazolecarboxamide <=> IMP. IMP + H2O <=> 1-(5'-Phosphoribosyl)-5-formamido-4-imidazolecarboxamide (R01127, EC 3.5.4.10). Catalysed by phosphoribosylaminoimidazolecarboxamide formyltransferase / IMP cyclohydrolase: Mhar_0008; IMP cyclohydrolase: Mhar_2215.

[Reaction sequence 3]
(1) ADP => dADP. dADP + Thioredoxin disulfide + H2O <=> Thioredoxin + ADP (R02017, EC 1.17.4.1). Catalysed by ribonucleoside-diphosphate reductase alpha chain: Mhar_0296.
(2) dADP <=> dATP. ATP + dADP <=> ADP + dATP (R01137, EC 2.7.4.6). Catalysed by nucleoside-diphosphate kinase: Mhar_1953.
(3) New starting compound: GDP => dGDP. dGDP + Thioredoxin disulfide + H2O <=> GDP + Thioredoxin (R02019, EC 1.17.4.1). Catalysed by ribonucleoside-diphosphate reductase alpha chain: Mhar_0296.
(4) dGDP <=> dGTP. ATP + dGDP <=> ADP + dGTP (R01857, EC 2.7.4.6). Catalysed by nucleoside-diphosphate kinase: Mhar_1953.
(5) New starting compound: CDP => dCDP. dCDP + Thioredoxin disulfide + H2O <=> Thioredoxin + CDP (R02024, EC 1.17.4.1). Catalysed by ribonucleoside-diphosphate reductase alpha chain: Mhar_0296.
(6) dCDP => dCTP. ATP + dCDP <=> ADP + dCTP (R02326, EC 2.7.4.6). Catalysed by nucleoside-diphosphate kinase: Mhar_1953.
(7) New starting compound: UDP => dUDP. dUDP + Thioredoxin disulfide + H2O <=> Thioredoxin + UDP (R02018, EC 1.17.4.1). Catalysed by ribonucleoside-diphosphate reductase alpha chain: Mhar_0296.
(8) dUDP => dUTP. ATP + dUDP <=> ADP + dUTP (R02331, EC 2.7.4.6). Catalysed by nucleoside-diphosphate kinase: Mhar_1953.

[Reaction sequence 4 (genes listed for only part of it)]
(1) IMP => Xanthosine 5'-phosphate. Reaction R01130. No gene is listed for this step.
(2) Xanthosine 5'-phosphate => GMP. ATP + Xanthosine 5'-phosphate + Ammonia <=> AMP + Diphosphate + GMP (R01230, EC 6.3.5.2). Catalysed by GMP synthase (glutamine-hydrolysing): Mhar_0341, Mhar_0349. Alternatively: ATP + Xanthosine 5'-phosphate + L-Glutamine + H2O <=> AMP + Diphosphate + GMP + L-Glutamate (R01231, EC 6.3.5.2). Catalysed by GMP synthase (glutamine-hydrolysing): Mhar_0341, Mhar_0349.
(3) GMP <=> GDP. Reaction R00332. No gene is listed for this step.
(4) GDP <=> GTP. ATP + GDP <=> ADP + GTP (R00330, EC 2.7.4.6). Catalysed by nucleoside-diphosphate kinase: Mhar_1953.

[Further reactions]
  IMP => Inosine. IMP + H2O <=> Inosine + Orthophosphate (R01126, EC 3.1.3.5, 3.1.3.-). Catalysed by 5'-nucleotidase: Mhar_1257; 5'/3'-nucleotidase: Mhar_1791; GMP/IMP 5'-nucleotidase: Mhar_0906.
  AMP => Adenosine. AMP + H2O <=> Adenosine + Orthophosphate (R00183, EC 3.1.3.5). Catalysed by 5'-nucleotidase: Mhar_1257; 5'/3'-nucleotidase: Mhar_1791.
  GMP => Guanosine. GMP + H2O <=> Guanosine + Orthophosphate (R01227, EC 3.1.3.5, 3.1.3.-). Catalysed by 5'-nucleotidase: Mhar_1257; 5'/3'-nucleotidase: Mhar_1791; GMP/IMP 5'-nucleotidase: Mhar_0906.
  D-Ribose 5-phosphate => 5-Phospho-alpha-D-ribose 1-diphosphate. ATP + D-Ribose 5-phosphate <=> AMP + 5-Phospho-alpha-D-ribose 1-diphosphate (R01049, EC 2.7.6.1). Catalysed by ribose-phosphate pyrophosphokinase: Mhar_0052.
  1-(5'-Phosphoribosyl)-5-amino-4-imidazolecarboxamide <=> 5-Amino-4-imidazolecarboxyamide. 1-(5'-Phosphoribosyl)-5-amino-4-imidazolecarboxamide + Diphosphate <=> 5-Amino-4-imidazolecarboxyamide + 5-Phospho-alpha-D-ribose 1-diphosphate (R04378, EC 2.4.2.7). Catalysed by adenine phosphoribosyltransferase: Mhar_1089.
  Adenine => Hypoxanthine. Adenine + H2O <=> Hypoxanthine + Ammonia (R01244, EC 3.5.4.2). Catalysed by adenine deaminase: Mhar_0629.
  dAMP <=> dADP. ATP + dAMP <=> ADP + dADP (R01547, EC 2.7.4.3). Catalysed by adenylate kinase: Mhar_0279; adenylate kinase: Mhar_0170.
  dAMP <=> Deoxyadenosine. dAMP + H2O <=> Deoxyadenosine + Orthophosphate (R02088, EC 3.1.3.5). Catalysed by 5'-nucleotidase: Mhar_1257; 5'/3'-nucleotidase: Mhar_1791.
  AMP <=> Adenine. AMP + Diphosphate <=> Adenine + 5-Phospho-alpha-D-ribose 1-diphosphate (R00190, EC 2.4.2.7). Catalysed by adenine phosphoribosyltransferase: Mhar_1089.
  AMP => Adenine. AMP + Orthophosphate <=> Adenine + D-Ribose 1,5-bisphosphate (R10836, EC 2.4.2.57). Catalysed by AMP phosphorylase: Mhar_0827, Mhar_1625.
  Xanthosine 5'-phosphate => Xanthosine. Xanthosine 5'-phosphate + H2O <=> Xanthosine + Orthophosphate (R02719, EC 3.1.3.5). Catalysed by 5'-nucleotidase: Mhar_1257; 5'/3'-nucleotidase: Mhar_1791.
  Carbamoyl phosphate => HCO3- + Ammonia. ATP + Ammonia + HCO3- <=> ADP + Carbamoyl phosphate + H2O (R00150, EC 2.7.2.2). Catalysed by carbamate kinase: Mhar_1668.
  ADP => P1,P4-Bis(5'-adenosyl)tetraphosphate. ADP + ATP <=> Orthophosphate + P1,P4-Bis(5'-adenosyl)tetraphosphate (R00126, EC 2.7.7.53). Catalysed by ATP adenylyltransferase: Mhar_0368.
  ATP => ADP. ATP + H2O <=> ADP + Orthophosphate (R00086, EC 3.6.1.15). Catalysed by nucleoside-triphosphatase: Mhar_0011.
  ATP => 3',5'-Cyclic AMP. ATP <=> 3',5'-Cyclic AMP + Diphosphate (R00089, EC 4.6.1.1). Catalysed by adenylate cyclase, class 2: Mhar_0032.
  ATP => dATP. ATP + Formate <=> dATP + CO2 + H2O (R11634, EC 1.1.98.6). Catalysed by ribonucleoside-triphosphate reductase (formate): Mhar_0154.
  dGTP => dGMP. dGTP + H2O <=> dGMP + Diphosphate (R01855, EC 3.6.1.-). Catalysed by XTP/dITP diphosphohydrolase: Mhar_1178.
  dGMP <=> Deoxyguanosine. dGMP + H2O <=> Deoxyguanosine + Orthophosphate (R01968, EC 3.1.3.5). Catalysed by 5'-nucleotidase: Mhar_1257; 5'/3'-nucleotidase: Mhar_1791.
  N6-Succino-2-amino-2'-deoxyadenylate => dZMP. N6-Succino-2-amino-2'-deoxyadenylate <=> dZMP + Fumarate (R12851, EC 4.3.2.2). Catalysed by adenylosuccinate lyase: Mhar_1256.
  dZDP => dZTP. dZDP + ATP <=> dZTP + ADP (R12853, EC 2.7.4.6). Catalysed by nucleoside-diphosphate kinase: Mhar_1953.
  GTP => 3',5'-Cyclic GMP. GTP <=> 3',5'-Cyclic GMP + Diphosphate (R00434, EC 4.6.1.1). Catalysed by adenylate cyclase, class 2: Mhar_0032.
  GTP => dGTP. GTP + Formate <=> dGTP + CO2 + H2O (R11633, EC 1.1.98.6). Catalysed by ribonucleoside-triphosphate reductase (formate): Mhar_0154.
  IDP <=> ITP. ATP + IDP <=> ADP + ITP (R00722, EC 2.7.4.6). Catalysed by nucleoside-diphosphate kinase: Mhar_1953.
  ITP => IMP. ITP + H2O <=> IMP + Diphosphate (R00720, EC 3.6.1.66). Catalysed by XTP/dITP diphosphohydrolase: Mhar_1178.
  alpha-D-Ribose 1-phosphate <=> D-Ribose 5-phosphate (R01057, EC 5.4.2.2). Catalysed by phosphomannomutase / phosphoglucomutase: Mhar_2062.
  XTP => Xanthosine 5'-phosphate. XTP + H2O <=> Xanthosine 5'-phosphate + Diphosphate (R02720, EC 3.6.1.66). Catalysed by XTP/dITP diphosphohydrolase: Mhar_1178.
  dIDP <=> dITP. ATP + dIDP <=> ADP + dITP (R03530, EC 2.7.4.6). Catalysed by nucleoside-diphosphate kinase: Mhar_1953.
  dITP => 2'-Deoxyinosine 5'-phosphate. dITP + H2O <=> 2'-Deoxyinosine 5'-phosphate + Diphosphate (R03531, EC 3.6.1.66). Catalysed by XTP/dITP diphosphohydrolase: Mhar_1178.
  3'-AMP => Adenosine. 3'-AMP + H2O <=> Adenosine + Orthophosphate (R01562, EC 3.1.3.6). Catalysed by 5'/3'-nucleotidase: Mhar_1791.
  Guanosine 3'-phosphate => Guanosine. Guanosine 3'-phosphate + H2O <=> Guanosine + Orthophosphate (R02148, EC 3.1.3.6). Catalysed by 5'/3'-nucleotidase: Mhar_1791.
  Adenylyl sulfate => 3'-Phosphoadenylyl sulfate. ATP + Adenylyl sulfate <=> ADP + 3'-Phosphoadenylyl sulfate (R00509, EC 2.7.1.25). Catalysed by adenylylsulfate kinase: Mhar_1239.
  Adenylyl sulfate => P1,P4-Bis(5'-adenosyl)tetraphosphate. Adenylyl sulfate + ATP <=> Sulfate + P1,P4-Bis(5'-adenosyl)tetraphosphate (R01618, EC 2.7.7.53). Catalysed by ATP adenylyltransferase: Mhar_0368.

[Compounds on the reference map, across all species]
ATP; ADP; CO2; Ammonia; AMP; GDP; Glycine; DNA; GTP; RNA; Glyoxylate; 3'-Phosphoadenylyl sulfate; Adenosine 3',5'-bisphosphate; Sulfate; L-Glutamine; ITP; Urea; IDP; D-Ribose 5-phosphate; 5-Phospho-alpha-D-ribose 1-diphosphate; IMP; dATP; GMP; Adenine; Carbamoyl phosphate; dADP; Oxalate; Adenosine; Adenylyl sulfate; Guanine; Hypoxanthine; dGTP; Inosine; ADP-ribose; Deoxyguanosine; dAMP; dGDP; dGMP; Urate; Xanthine; Guanosine; Allantoate; Deoxyadenosine; 3',5'-Cyclic AMP; (S)-Ureidoglycolate; alpha-D-Ribose 1-phosphate; Xanthosine 5'-phosphate; XTP; Oxalureate; 3',5'-Cyclic GMP; Guanosine 3',5'-bis(diphosphate); P1,P4-Bis(5'-adenosyl)tetraphosphate; P1,P4-Bis(5'-guanosyl) tetraphosphate; dIDP; dITP; 3'-AMP; Oxamate; Xanthosine; (S)-Ureidoglycine; (R)(-)-Allantoin; (S)-Allantoin; 2',3'-Cyclic AMP; N-Formiminoglycine; 5-Phosphoribosylamine; Aminoimidazole ribotide; Adenosine tetraphosphate; Inosine 5'-tetraphosphate; N6-(1,2-Dicarboxyethyl)-AMP; 5'-Phosphoribosylglycinamide; 5-Amino-4-imidazolecarboxyamide; 5'-Phosphoribosyl-N-formylglycinamide; P1,P4-Bis(5'-xanthosyl) tetraphosphate; Guanosine 3'-diphosphate 5'-triphosphate; 2-(Formamido)-N1-(5'-phosphoribosyl)acetamidine; 1-(5'-Phosphoribosyl)-5-amino-4-imidazolecarboxamide; 1-(5'-Phosphoribosyl)-5-formamido-4-imidazolecarboxamide; 1-(5-Phospho-D-ribosyl)-5-amino-4-imidazolecarboxylate; 1-(5'-Phosphoribosyl)-5-amino-4-(N-succinocarboxamide)-imidazole; 5-Aminoimidazole; Deoxyinosine; Urate-3-ribonucleoside; 5-Ureido-4-imidazole carboxylate; 5-Amino-4-imidazole carboxylate; Acetyl adenylate; Guanosine 3'-phosphate; 2',3'-Cyclic GMP; Imidazolone; 2'-Deoxyinosine 5'-phosphate; P1,P3-Bis(5'-adenosyl) triphosphate; 5'-Benzoylphosphoadenosine; 5'-Butyrylphosphoinosine; 5-Hydroxyisourate; 5-Hydroxy-2-oxo-4-ureido-2,5-dihydro-1H-imidazole-5-carboxylate; 5-Carboxyamino-1-(5-phospho-D-ribosyl)imidazole

The pathway described above: Purine metabolism - Methanothrix harundinacea
KEGG pathway mhi00230
Class: Metabolism > Nucleotide metabolism

[Modules complete in this genome]
  Adenine ribonucleotide biosynthesis, IMP => ADP,ATP (M00049)
  PRPP biosynthesis, ribose-5P => PRPP (M00005)
  Pentose bisphosphate pathway (nucleoside degradation), archaea, nucleoside/NMP => 3-PGA/glycerone phosphate (M00968)
